A KEGG organism pathway
Organism: Weissella koreensis (Prokaryotes > Bacteria > Bacilli > Weissella)
The steps and any description are KEGG's general ones. This genome's genes are matched to them by orthology.

Reactions
Glycine <=> L-Serine. 5,10-Methylenetetrahydrofolate + Glycine + H2O <=> Tetrahydrofolate + L-Serine (R00945, EC 2.1.2.1). Catalysed by glycine hydroxymethyltransferase: WKK_02910.
3-Phospho-D-glycerate <=> 3-Phosphonooxypyruvate. 3-Phospho-D-glycerate + NAD+ <=> 3-Phosphonooxypyruvate + NADH + H+ (R01513, EC 1.1.1.95). Catalysed by D-3-phosphoglycerate dehydrogenase / 2-oxoglutarate reductase: WKK_02200.
Dihydrolipoylprotein => Lipoylprotein. Dihydrolipoylprotein + NAD+ <=> Lipoylprotein + NADH + H+ (R03815, EC 1.8.1.4). Catalysed by dihydrolipoyl dehydrogenase: WKK_06350.
D-Glycerate => 2-Phospho-D-glycerate. D-Glycerate + ATP <=> 2-Phospho-D-glycerate + ADP (R08572, EC 2.7.1.165). Catalysed by glycerate 2-kinase: WKK_02040.
2-Phospho-D-glycerate <=> 3-Phospho-D-glycerate (R01518, EC 5.4.2.11). Catalysed by 2,3-bisphosphoglycerate-dependent phosphoglycerate mutase: WKK_02310.

This pathway is Glycine, serine and threonine metabolism - Weissella koreensis.
KEGG pathway wko00260
Class: Metabolism > Amino acid metabolism
